MapMan bin: Photosynthesis > photophosphorylation > photosystem II > repair and reassembly cycle > assembly factor (HHL1)
Species: Durio zibethinus
Database: MapMan bin assignment (PLAZA 5.0)
Identifier: 1.1.1.4.6
Parent bin: Photosynthesis > photophosphorylation > photosystem II > repair and reassembly cycle

Genes assigned to this bin (2):
- Duzib248G0877
- Duzib251G0230
